Gut microbiome atlas model msp_0782: Glycolysis / Gluconeogenesis
Organism: Candidatus Gastranaerophilales bacterium MH 37 & HUM 20 / Melainabacteria sp. 35 41 (metagenomic species pangenome msp_0782)
17 reactions.
The model file names no subsystems; reactions are grouped by the subsystem or pathway that their identifiers have in BiGG, VMH, KEGG or MetaCyc, so a group may be only a fragment of its pathway.

1. ATP:oxaloacetate carboxy-lyase (transphosphorylating), EC 4.1.1.49
   ATP + Oxaloacetate + H+ -> ADP + CO2 + Phosphoenolpyruvate  (cytosol)

2. ATP:pyruvate O2-phosphotransferase, EC 2.7.1.40
   ADP + Phosphoenolpyruvate -> ATP + Pyruvate  (cytosol)

3. pyruvate:thiamin diphosphate acetaldehydetransferase, EC 1.2.4.1, 2.2.1.6, 4.1.1.1
   Pyruvate + TPP + H+ -> CO2 + 2-Hydroxyethyl-ThPP  (cytosol)

4. pyruvate:ferredoxin 2-oxidoreductase (CoA-acetylating), EC 1.2.7.1
   CoA + Pyruvate + 2 Oxidizedferredoxin -> CO2 + Acetyl-CoA + 2 H+ + 2 Reducedferredoxin  (cytosol)

5. 2-Phospho-D-glycerate hydro-lyase, EC 4.2.1.11
   2-Phospho-D-glycerate <-> H2O + Phosphoenolpyruvate  (cytosol)

6. Ethanol:NAD+ oxidoreductase, EC 1.1.1.1, 1.1.1.71
   NAD + Ethanol <-> NADH + H+ + Acetaldehyde  (cytosol)

7. Acetaldehyde:NAD+ oxidoreductase, EC 1.2.1.3, 1.2.1.5
   H2O + NAD + Acetaldehyde -> NADH + Acetate + 2 H+  (cytosol)

8. rxn00544, EC 4.1.1.1
   TPP + Acetaldehyde -> 2-Hydroxyethyl-ThPP  (cytosol)

9. alpha-D-Glucose 1-phosphate 1,6-phosphomutase, EC 5.4.2.2, 5.4.2.5
   Glucose-1-phosphate <-> D-glucose-6-phosphate  (cytosol)

10. alpha-D-Glucose 6-phosphate ketol-isomerase, EC 5.1.3.15, 5.3.1.9
   D-glucose-6-phosphate <-> beta-D-Glucose 6-phosphate  (cytosol)

11. beta-D-Glucose 6-phosphate ketol-isomerase, EC 5.3.1.9
   beta-D-Glucose 6-phosphate <-> D-fructose-6-phosphate  (cytosol)

12. D-Glyceraldehyde-3-phosphate ketol-isomerase, EC 5.3.1.1
   Glyceraldehyde3-phosphate <-> Glycerone-phosphate  (cytosol)

13. D-Glyceraldehyde-3-phosphate:NAD+ oxidoreductase(phosphorylating), EC 1.2.1.12, 1.2.1.13, 1.2.1.59
   NAD + Phosphate + Glyceraldehyde3-phosphate <-> NADH + 1,3-Bisphospho-D-glycerate  (cytosol)

14. ATP:3-phospho-D-glycerate 1-phosphotransferase, EC 2.7.2.3
   ADP + 1,3-Bisphospho-D-glycerate -> ATP + H+ + 3-Phosphoglycerate  (cytosol)

15. 2-Phospho-D-glycerate 2,3-phosphomutase, EC 5.4.2.1, 5.4.2.4
   2-Phospho-D-glycerate <-> 3-Phosphoglycerate  (cytosol)

16. alpha-D-Glucose 1-epimerase, EC 5.1.3.3
   D-Glucose <-> beta-D-Glucose  (cytosol)

17. ATP:D-glucose 6-phosphotransferase, EC 2.7.1.1, 2.7.1.2
   ATP + beta-D-Glucose -> ADP + beta-D-Glucose 6-phosphate  (cytosol)